Inositol phosphate metabolism in Bifidobacterium longum ERR2221351
Subsystem of AGORA2 Bifidobacterium longum ERR2221351, a genome-scale metabolic model of Bifidobacterium longum ERR2221351, version 2.01. It holds 3 reactions and 1 gene.

- H2O + 1D-myo-inositol 1-phosphate(2-) → myo-inositol + phosphate in the cytosol. Myo-Inositol 1-Phosphatase (EC 3.1.3.25), encoded by ERR2221351.contigs.RAST.CDS.571. Rhea 27673; KEGG R01185; MetaNetX MNXR101570.
- H2O + 1D-myo-inositol 3-phosphate(2-) → myo-inositol + phosphate in the cytosol. Myo-Inositol 3-Phosphatase (EC 3.1.3.25), encoded by ERR2221351.contigs.RAST.CDS.571. Rhea 30742; KEGG R01187; MetaNetX MNXR101574.
- H2O + 1D-myo-inositol 4-phosphate(2-) → myo-inositol + phosphate in the cytosol. Myo-Inositol 4-Phosphatase (EC 3.1.3.25), encoded by ERR2221351.contigs.RAST.CDS.571. Rhea 30738; KEGG R01186; MetaNetX MNXR101579.